# Chemical carcinogenesis - receptor activation - Mus pahari (shrew mouse)
KEGG pathway mpah05207
Organism: Mus pahari (shrew mouse) (Eukaryotes > Animals > Mammals > Rodents)
Projected from a reference pathway through KEGG orthologs, so not all of it need apply to this organism.
Class: Human Diseases > Cancer: overview

[Interactions and regulation (reference wiring, genes placed by orthology)]
* Nicotine activates Chrna7, Chrna4/Chrnb2, Chrna3/Chrnb4 and Chrna3/Chrnb2.
* Chrna4/Chrnb2 activates Jak2.
* Jak2 activates Stat3.
* Stat3 induces expression of Ikbke and Ccnd1.
* Chrna7 activates Arrb1/Arrb2 and Jak2.
* Arrb1/Arrb2 activates Src.
* Src activates Raf1.
* Raf1 activates Rb1.
* Rb1 has lost its interaction with E2f1.
* E2f1 induces expression of Birc5, Xiap, Cdc6 and Cdc25a.
* 4-(N-Nitrosomethylamino)-1-(3-pyridyl)-1-butanone activates Chrna7, Chrna4/Chrnb2, Chrna3/Chrnb4 and Chrna3/Chrnb2.
* N'-Nitrosonornicotine activates Chrna7, Chrna4/Chrnb2, Chrna3/Chrnb4 and Chrna3/Chrnb2.
* Calcium cation activates Pik3ca group (Pik3ca, Pik3cd, Pik3cb, Pik3r3, Pik3r1, Pik3r2) and Hras group (Hras, Kras, Nras, 110318967 [HRAS], 110333346 [HRAS], 110338480 [HRAS]).
* Pik3ca group activates Phosphatidylinositol-3,4,5-trisphosphate.
* Phosphatidylinositol-3,4,5-trisphosphate activates Akt2/Akt3/Akt1.
* Akt2/Akt3/Akt1 activates Mtor, Nfkb1/Rela and Birc5.
* Hras group activates Raf1.
* Raf1 activates Map2k1/Map2k2 by phosphorylation.
* Map2k1/Map2k2 activates Mapk3/Mapk1 by phosphorylation.
* Mapk3/Mapk1 activates Fos, Jun, Myc and Bcl2.
* Serotonin indirectly activates Prkca/Prkcb/Prkcg.
* Prkca/Prkcb/Prkcg activates Raf1.
* Bombesin indirectly activates Prkca/Prkcb/Prkcg.
* L-Adrenaline activates Adrb1/Adrb2/Adrb3.
* Adrb1/Adrb2/Adrb3 activates 110317699 [GNAS]/110317700 [GNAS] and Gnai3/Gnai2/110314435 [GNAI].
* Gnai3/Gnai2/110314435 [GNAI] activates Pik3ca group.
* Akt2/Akt3/Akt1 inhibits Bad by phosphorylation.
* 110317699 [GNAS]/110317700 [GNAS] activates Adcy1 group (Adcy1, Adcy2, Adcy3, Adcy4, Adcy5, Adcy6, Adcy7, Adcy8, Adcy9).
* Adcy1 group activates 3',5'-Cyclic AMP.
* 3',5'-Cyclic AMP activates Prkacb/Prkaca.
* Prkacb/Prkaca activates Creb1 group (Creb1, Atf2, Atf4, Creb3l2, Creb3l1, Creb3l4, Creb3l3, Creb3, Creb5, Atf6b) by phosphorylation.
* L-Noradrenaline activates Adrb1/Adrb2/Adrb3.
* Nicotine activates Adrb1/Adrb2/Adrb3 and Chrna9.
* Chrna9 activates Pik3ca group.
* Pik3ca group activates Rps6ka6 group (Rps6ka6, Rps6ka3, Rps6ka1, 110337879 [RPS6KA]).
* Akt2/Akt3/Akt1 activates Esr1/Esr2 by phosphorylation.
* Rps6ka6 group activates Esr1/Esr2.
* 4-(N-Nitrosomethylamino)-1-(3-pyridyl)-1-butanone activates Adrb1/Adrb2/Adrb3 and Chrna9.
* Bisphenol A activates Esr1/Esr2.
* Esr1/Esr2 activates Src.
* Src activates Hras group.
* Mapk3/Mapk1 activates Esr1/Esr2 by phosphorylation.
* Estradiol-17beta activates Esr1/Esr2.
* Bisphenol A activates Egfr.
* Egfr activates Grb2.
* Grb2 activates Sos2/Sos1.
* Sos2/Sos1 activates Hras group.
* The complex of Vdr/Fos/Jun + Esr1/Esr2 induces expression of Chrna9 and Ccnd3.
* Arsenite/Sodium arsenite activates Egfr.
* Egfr activates Pik3ca group.
* Akt2/Akt3/Akt1 indirectly activates Mtor.
* Mtor inhibits Eif4ebp1 by phosphorylation.
* Mtor activates Rps6kb2/Rps6kb1 by phosphorylation.
* Progesterone activates Paqr7/Paqr8/Paqr5, Pgr and Ar.
* Paqr7/Paqr8/Paqr5 activates Pik3ca group.
* Medroxyprogesterone acetate activates Paqr7/Paqr8/Paqr5, the complex of Pgr + Src, Pgr and Ar.
* The complex of Pgr + Src activates Pik3ca group and Grb2.
* Pgr induces expression of Ccnd1, Tnfsf11, Stat5b/110331871 [STAT5A], Bcl6, Klf5, Klf4, Wnt1, Notch2 and Jag1.
* Esr1/Esr2 induces expression of Egf, Fgf16 group (Fgf16, Fgf6, Fgf7, Fgf9, Fgf17, Fgf8, Fgf22, Fgf10, Fgf5, Fgf18, Fgf4, Fgf20, Fgf3) and Dll4/Dll3/Dll1.
* 2,3,7,8-Tetrachlorodibenzodioxin activates Ahr.
* Benzo[a]pyrene activates Ahr.
* Hexachlorobenzene activates Ahr.
* 3,3',4,4',5-Pentachlorobiphenyl activates Ahr.
* DDT activates Nr1i3.
* The complex of Ahr + Arnt induces expression of 110328033 [CYP1A1], 110335735 [CYP1B1], Ephx1 group (Ephx1, Ephx2, Ephx3, Ephx4), Mgst1 group (Mgst1, Gsto2, Gsto1, Gstm3, Mgst2, Mgst3, 110319755 [GST], 110320060 [GST], 110320061 [GST], 110320062 [GST], 110320064 [GST], 110320222 [GST], 110320468 [GST], 110322134 [GST], 110322139 [GST], 110326404 [GST], 110326405 [GST], 110326406 [GST], 110326652 [GST], 110327672 [GST], 110328389 [GST]), 110314749 [UGT] group (110314749 [UGT], 110314750 [UGT], 110314791 [UGT], 110314880 [UGT], 110315628 [UGT], 110322609 [UGT], 110330272 [UGT], 110330325 [UGT], 110330329 [UGT], 110330368 [UGT], 110330401 [UGT], 110330746 [UGT]) and 110336742 [CYP2B].
* Bis(2-ethylhexyl)phthalate activates Ppara.
* Di(2-ethylhexyl) adipate activates Ppara.
* Nafenopin activates Ppara.
* Clofibrate activates Ppara.
* Phenobarbital activates Nr1i3.
* Gemfibrozil activates Ppara.
* Trichloroacetate activates Ppara.
* The complex of Nr1i3 + Rxra/Rxrb/Rxrg induces expression of 110336742 [CYP2B], 110312811 [CYP3A] group (110312811 [CYP3A], 110313181 [CYP3A], 110314995 [CYP3A], 110315701 [CYP3A], 110315884 [CYP3A]) and 110328033 [CYP1A1]/110328034 [CYP1A2].
* Ppara binds Rxra/Rxrb/Rxrg.

[Genes]
* 110314749: UDP-glucuronosyltransferase 1-9-like [K00699; EC 2.4.1.17]
* 110314750: UDP-glucuronosyltransferase 1-9-like [K00699; EC 2.4.1.17]
* 110314791: UDP-glucuronosyltransferase 2B17-like isoform X1 [K00699; EC 2.4.1.17]
* 110314880: UDP-glucuronosyltransferase 1-6-like [K00699; EC 2.4.1.17]
* 110315628: UDP-glucuronosyltransferase 2B31-like isoform X1 [K00699; EC 2.4.1.17]
* 110322609: UDP-glucuronosyltransferase 1-1 isoform X1 [K00699; EC 2.4.1.17]
* 110330272: UDP-glucuronosyltransferase 2B17-like isoform X1 [K00699; EC 2.4.1.17]
* 110330325: uncharacterized protein LOC110330325 [K00699; EC 2.4.1.17]
* 110330329: LOW QUALITY PROTEIN: UDP-glucuronosyltransferase 2A3-like [K00699; EC 2.4.1.17]
* 110330368: UDP-glucuronosyltransferase 2B17 isoform X1 [K00699; EC 2.4.1.17]
* 110330401: UDP-glucuronosyltransferase 2A2 isoform X1 [K00699; EC 2.4.1.17]
* 110330746: UDP-glucuronosyltransferase 2B17-like isoform X1 [K00699; EC 2.4.1.17]
* Mgst1 (110316996): LOW QUALITY PROTEIN: microsomal glutathione S-transferase 1 [K00799; EC 2.5.1.18]
* Gsto2 (110317390): glutathione S-transferase omega-2 [K00799; EC 2.5.1.18]
* Gsto1 (110317397): glutathione S-transferase omega-1 isoform X1 [K00799; EC 2.5.1.18]
* 110319755: glutathione S-transferase Mu 7 isoform X1 [K00799; EC 2.5.1.18]
* Gstm3 (110319963): glutathione S-transferase Mu 3 isoform X1 [K00799; EC 2.5.1.18]
* 110320060: glutathione S-transferase Mu 1 isoform X1 [K00799; EC 2.5.1.18]
* 110320061: glutathione S-transferase Mu 2 isoform X1 [K00799; EC 2.5.1.18]
* 110320062: glutathione S-transferase Mu 1 isoform X1 [K00799; EC 2.5.1.18]
* 110320064: glutathione S-transferase Mu 3 [K00799; EC 2.5.1.18]
* 110320222: glutathione S-transferase Mu 2-like isoform X1 [K00799; EC 2.5.1.18]
* 110320468: glutathione S-transferase Mu 1-like isoform X1 [K00799; EC 2.5.1.18]
* Mgst2 (110320770): microsomal glutathione S-transferase 2 [K00799; EC 2.5.1.18]
* 110322134: glutathione S-transferase A3 [K00799; EC 2.5.1.18]
* 110322139: glutathione S-transferase alpha-3 [K00799; EC 2.5.1.18]
* Mgst3 (110322363): microsomal glutathione S-transferase 3 [K00799; EC 2.5.1.18]
* 110326404: glutathione S-transferase theta-2 isoform X1 [K00799; EC 2.5.1.18]
* 110326405: glutathione S-transferase theta-1 isoform X1 [K00799; EC 2.5.1.18]
* 110326406: glutathione S-transferase theta-4 [K00799; EC 2.5.1.18]
* 110326652: glutathione S-transferase theta-3 isoform X1 [K00799; EC 2.5.1.18]
* 110327672: glutathione S-transferase A4 [K00799; EC 2.5.1.18]
* 110328389: glutathione S-transferase A2 [K00799; EC 2.5.1.18]
* Pik3ca (110319750): phosphatidylinositol 4,5-bisphosphate 3-kinase catalytic subunit alpha isoform isoform X1 [K00922; EC 2.7.1.153]
* Pik3cd (110323448): phosphatidylinositol 4,5-bisphosphate 3-kinase catalytic subunit delta isoform isoform X1 [K00922; EC 2.7.1.153]
* Pik3cb (110327251): phosphatidylinositol 4,5-bisphosphate 3-kinase catalytic subunit beta isoform isoform X1 [K00922; EC 2.7.1.153]
* Ephx1 (110321688): epoxide hydrolase 1 isoform X1 [K01253; EC 3.3.2.9]
* Bad (110326250): bcl2-associated agonist of cell death isoform X1 [K02158]
* Bcl2 (110321591): apoptosis regulator Bcl-2 [K02161]
* Cdc6 (110331962): cell division control protein 6 homolog [K02213]
* Nfkb1 (110319789): nuclear factor NF-kappa-B p105 subunit isoform X1 [K02580]
* Pik3r3 (110322865): phosphatidylinositol 3-kinase regulatory subunit gamma isoform X1 [K02649]
* Pik3r1 (110328811): phosphatidylinositol 3-kinase regulatory subunit alpha isoform X1 [K02649]
* Pik3r2 (110336420): phosphatidylinositol 3-kinase regulatory subunit beta [K02649]
* Prkca (110332714): protein kinase [K02677; EC 2.7.11.13]
* 110318967: GTPase HRas-like isoform X1 [K02833]
* Hras (110319567): GTPase HRas [K02833]
* 110333346: GTPase HRas-like [K02833]
* 110338480: GTPase HRas-like [K02833]
* Sos2 (110324314): son of sevenless homolog 2 isoform X1 [K03099]
* Sos1 (110335780): son of sevenless homolog 1 [K03099]
* Wnt1 (110335204): proto-oncogene Wnt-1 [K03209]
* Hsp90aa1 (110324187): heat shock protein HSP 90-alpha [K04079]
* Adrb1 (110333803): beta-1 adrenergic receptor [K04141]
* Adrb2 (110333506): beta-2 adrenergic receptor [K04142]
* Adrb3 (110337061): beta-3 adrenergic receptor [K04143]
* Cacna1a (110337404): voltage-dependent P/Q-type calcium channel subunit alpha-1A isoform X1 [K04344]
* Prkacb (110320995): cAMP-dependent protein kinase catalytic subunit beta isoform X1 [K04345; EC 2.7.11.11]
* Prkaca (110337220): cAMP-dependent protein kinase catalytic subunit alpha isoform X1 [K04345; EC 2.7.11.11]
* Egf (110320006): pro-epidermal growth factor isoform X1 [K04357]
* Fgf16 (110314005): fibroblast growth factor 16 [K04358]
* Fgf6 (110317154): fibroblast growth factor 6 [K04358]
* Fgf7 (110318603): fibroblast growth factor 7 [K04358]
* Fgf9 (110325518): fibroblast growth factor 9 [K04358]
* Fgf17 (110325648): fibroblast growth factor 17 isoform X1 [K04358]
* Fgf8 (110326486): fibroblast growth factor 8 isoform X1 [K04358]
* Fgf22 (110327081): fibroblast growth factor 22 isoform X1 [K04358]
* Fgf10 (110329060): fibroblast growth factor 10 [K04358]
* Fgf5 (110330786): fibroblast growth factor 5 isoform X1 [K04358]
* Fgf18 (110332000): fibroblast growth factor 18 [K04358]
* Fgf4 (110336606): fibroblast growth factor 4 [K04358]
* Fgf20 (110336807): fibroblast growth factor 20 [K04358]
* Fgf3 (110337766): fibroblast growth factor 3 [K04358]
* Egfr (110330480): epidermal growth factor receptor isoform X1 [K04361; EC 2.7.10.1]
* Grb2 (110331195): growth factor receptor-bound protein 2 isoform X1 [K04364]
* Raf1 (110314893): RAF proto-oncogene serine/threonine-protein kinase isoform X1 [K04366; EC 2.7.11.1]
* Map2k1 (110327244): dual specificity mitogen-activated protein kinase kinase 1 [K04368; EC 2.7.12.2]
* Map2k2 (110326321): dual specificity mitogen-activated protein kinase kinase 2 isoform X1 [K04369; EC 2.7.12.2]
* Mapk3 (110320020): mitogen-activated protein kinase 3 isoform X1 [K04371; EC 2.7.11.24]
* Mapk1 (110329343): mitogen-activated protein kinase 1 isoform X1 [K04371; EC 2.7.11.24]
* Rps6ka6 (110313419): ribosomal protein S6 kinase alpha-6 isoform X1 [K04373; EC 2.7.11.1]
* Rps6ka3 (110313426): ribosomal protein S6 kinase alpha-3 [K04373; EC 2.7.11.1]
* Rps6ka1 (110323590): ribosomal protein S6 kinase alpha-1 isoform X1 [K04373; EC 2.7.11.1]
* 110337879: ribosomal protein S6 kinase alpha-2 [K04373; EC 2.7.11.1]
* Atf4 (110334651): cyclic AMP-dependent transcription factor ATF-4 [K04374]
* Myc (110334656): myc proto-oncogene protein [K04377]
* Fos (110324365): proto-oncogene c-Fos isoform X1 [K04379]
* Arrb1 (110315912): beta-arrestin-1 isoform X1 [K04439]
* Arrb2 (110332625): beta-arrestin-2 isoform X1 [K04439]
* Jak2 (110316808): tyrosine-protein kinase JAK2 [K04447; EC 2.7.10.2]
* Jun (110323252): transcription factor AP-1 [K04448]
* Atf2 (110317821): cyclic AMP-dependent transcription factor ATF-2 isoform X1 [K04450]
* Akt2 (110317258): RAC-beta serine/threonine-protein kinase isoform X1 [K04456; EC 2.7.11.1]
* Akt3 (110322284): RAC-gamma serine/threonine-protein kinase [K04456; EC 2.7.11.1]
* Akt1 (110324386): RAC-alpha serine/threonine-protein kinase isoform X1 [K04456; EC 2.7.11.1]
* Ccnd1 (110322378): G1/S-specific cyclin-D1 [K04503]
* 110314435: guanine nucleotide-binding protein G(i) subunit alpha-1 isoform X1 [K04630]
* Gnai3 (110319821): guanine nucleotide-binding protein G(k) subunit alpha [K04630]
* Gnai2 (110327202): guanine nucleotide-binding protein G(i) subunit alpha-2 isoform X1 [K04630]
* 110317699: guanine nucleotide-binding protein G(s) subunit alpha isoforms XLas isoform X1 [K04632]
* 110317700: neuroendocrine secretory protein 55 [K04632]
* Rps6kb2 (110315992): ribosomal protein S6 kinase beta-2 [K04688; EC 2.7.11.1]
* Rps6kb1 (110331448): ribosomal protein S6 kinase beta-1 isoform X1 [K04688; EC 2.7.11.1]
* Stat3 (110332765): signal transducer and activator of transcription 3 isoform X1 [K04692]
* Xiap (110313538): E3 ubiquitin-protein ligase XIAP isoform X1 [K04725; EC 2.3.2.27]
* Rela (110317041): transcription factor p65 [K04735]
* Chrna3 (110328342): neuronal acetylcholine receptor subunit alpha-3 [K04805]
* Chrna4 (110317618): neuronal acetylcholine receptor subunit alpha-4 [K04806]
* Chrna7 (110323262): neuronal acetylcholine receptor subunit alpha-7 isoform X1 [K04809]
* Chrna9 (110330824): neuronal acetylcholine receptor subunit alpha-9 [K04810]
* Chrnb2 (110320332): neuronal acetylcholine receptor subunit beta-2 [K04813]
* Chrnb4 (110328007): neuronal acetylcholine receptor subunit beta-4 [K04815]
* Cacna1b (110318209): voltage-dependent N-type calcium channel subunit alpha-1B isoform X1 [K04849]
* Cacna1c (110317086): voltage-dependent L-type calcium channel subunit alpha-1C isoform X1 [K04850]
* Cacna1d (110325961): voltage-dependent L-type calcium channel subunit alpha-1D isoform X1 [K04851]
* Cacna1f (110313596): voltage-dependent L-type calcium channel subunit alpha-1F isoform X1 [K04853]
* Cacna1s (110322010): voltage-dependent L-type calcium channel subunit alpha-1S [K04857]
* Vegfa (110335444): vascular endothelial growth factor [K05448]
* Tnfsf11 (110325778): tumor necrosis factor ligand superfamily member 11 isoform X1 [K05473]
* Src (110317793): proto-oncogene tyrosine-protein kinase Src isoform X1 [K05704; EC 2.7.10.2]
* Creb1 (110322391): cyclic AMP-responsive element-binding protein 1 isoform X1 [K05870]
* Dll4 (110318243): delta-like protein 4 isoform X1 [K06051]
* Dll3 (110326973): delta-like protein 3 isoform X1 [K06051]
* Dll1 (110338215): delta-like protein 1 isoform X1 [K06051]
* Jag1 (110317574): protein jagged-1 [K06052]
* Rb1 (110325233): retinoblastoma-associated protein [K06618]
* Cdc25a (110327415): M-phase inducer phosphatase 1 isoform X1 [K06645; EC 3.1.3.48]
* Mtor (110323363): serine/threonine-protein kinase mTOR [K07203; EC 2.7.11.1]
* Eif4ebp1 (110336761): eukaryotic translation initiation factor 4E-binding protein 1 [K07205]
* Ikbke (110321718): inhibitor of nuclear factor kappa-B kinase subunit epsilon isoform X1 [K07211; EC 2.7.11.10]
* Ppara (110334863): peroxisome proliferator-activated receptor alpha isoform X1 [K07294]
* 110328033: cytochrome P450 1A1 [K07408; EC 1.14.14.1]
* 110328034: cytochrome P450 1A2 [K07409; EC 1.14.14.1]
* 110335735: cytochrome P450 1B1 [K07410; EC 1.14.14.1]
* 110336742: cytochrome P450 2B10 isoform X1 [K07412; EC 1.14.14.1]
* 110312811: cytochrome P450 3A25 [K07424; EC 1.14.14.1]
* 110313181: cytochrome P450 3A13 [K07424; EC 1.14.14.1]
* 110314995: cytochrome P450 3A41-like [K07424; EC 1.14.14.1]
* 110315701: cytochrome P450 3A11 [K07424; EC 1.14.14.1]
* 110315884: cytochrome P450 3A11-like [K07424; EC 1.14.14.1]
* Kras (110316221): GTPase KRas isoform X1 [K07827]
* Nras (110320340): GTPase NRas [K07828]
* Adcy1 (110330584): adenylate cyclase type 1 [K08041; EC 4.6.1.1]
* Adcy2 (110328764): adenylate cyclase type 2 [K08042; EC 4.6.1.1]
* Adcy3 (110324646): adenylate cyclase type 3 [K08043; EC 4.6.1.1]
* Adcy4 (110325439): adenylate cyclase type 4 [K08044; EC 4.6.1.1]
* Adcy5 (110329393): adenylate cyclase type 5 [K08045; EC 4.6.1.1]
* Adcy6 (110334500): adenylate cyclase type 6 isoform X1 [K08046; EC 4.6.1.1]
* Adcy7 (110337453): adenylate cyclase type 7 [K08047; EC 4.6.1.1]
* Adcy8 (110334612): adenylate cyclase type 8 isoform X1 [K08048; EC 4.6.1.1]
* Adcy9 (110329624): adenylate cyclase type 9 isoform X1 [K08049; EC 4.6.1.1]
* Rxra (110317492): retinoic acid receptor RXR-alpha [K08524]
* Rxrb (110335436): retinoic acid receptor RXR-beta isoform X1 [K08525]
* Rxrg (110321286): retinoic acid receptor RXR-gamma isoform X1 [K08526]
* Vdr (110334846): vitamin D3 receptor [K08539]
* Nr1i3 (110322558): nuclear receptor subfamily 1 group I member 3 isoform X1 [K08541]
* Esr1 (110337903): estrogen receptor isoform X1 [K08550]
* Esr2 (110324053): estrogen receptor beta [K08551]
* Pgr (110327945): progesterone receptor isoform X1 [K08556]
* Ar (110313870): androgen receptor [K08557]
* Ephx2 (110325104): bifunctional epoxide hydrolase 2 [K08726; EC 3.3.2.10, 3.1.3.76]
* Birc5 (110332414): baculoviral IAP repeat-containing protein 5 [K08731]
* Creb5 (110315994): cyclic AMP-responsive element-binding protein 5 isoform X1 [K09047]
* Creb3l2 (110316152): cyclic AMP-responsive element-binding protein 3-like protein 2 [K09048]
* Creb3l1 (110318364): cyclic AMP-responsive element-binding protein 3-like protein 1 [K09048]
* Creb3l4 (110320678): cyclic AMP-responsive element-binding protein 3-like protein 4 isoform X1 [K09048]
* Creb3l3 (110326077): cyclic AMP-responsive element-binding protein 3-like protein 3 [K09048]
* Creb3 (110338975): cyclic AMP-responsive element-binding protein 3 [K09048]
* Atf6b (110335526): cyclic AMP-dependent transcription factor ATF-6 beta isoform X1 [K09049]
* Ahr (110324220): aryl hydrocarbon receptor isoform X1 [K09093]
* Arnt (110319819): aryl hydrocarbon receptor nuclear translocator [K09097]
* Klf5 (110325529): krueppel-like factor 5 [K09206]
* Hsp90b1 (110326056): endoplasmin [K09487]
* Ccnd3 (110335402): G1/S-specific cyclin-D3 isoform X1 [K10152]
* 110331871: LOW QUALITY PROTEIN: signal transducer and activator of transcription 5A-like [K11223]
* Stat5b (110331105): signal transducer and activator of transcription 5B isoform X1 [K11224]
* Kpnb1 (110331851): importin subunit beta-1 [K14293]
* Kpna6 (110322819): importin subunit alpha-7 isoform X1 [K15042]
* Kpna2 (110331082): importin subunit alpha-1 [K15043]
* Kpna7 (110339154): importin subunit alpha-8 [K15043]
* Bcl6 (110329897): B-cell lymphoma 6 protein isoform X1 [K15618]
* Ptges3 (110326471): prostaglandin E synthase 3 [K15730; EC 5.3.99.3]
* E2f1 (110318578): transcription factor E2F1 [K17454]
* Aipl1 (110332406): AH receptor-interacting protein [K17767]
* Aip (110338350): AH receptor-interacting protein [K17767]
* Klf4 (110323238): krueppel-like factor 4 [K17846]
* Fgf2 (110320512): fibroblast growth factor 2 isoform X1 [K18497]
* Prkcb (110320075): protein kinase [K19662; EC 2.7.11.13]
* Prkcg (110336366): protein kinase [K19663; EC 2.7.11.13]
* Notch2 (110319730): neurogenic locus notch homolog protein 2 [K20994]
* Ephx3 (110335924): epoxide hydrolase 3 [K22368; EC 3.3.2.10]
* Ephx4 (110330911): epoxide hydrolase 4 [K22369; EC 3.3.-.-]
* Kpna4 (110320005): importin subunit alpha-3 [K23583]
* Kpna3 (110325210): importin subunit alpha-4 [K23583]
* Kpna1 (110329371): importin subunit alpha-5 [K23940]
* Paqr7 (110323686): membrane progestin receptor alpha [K25039]
* Paqr8 (110321847): membrane progestin receptor beta [K25040]
* Paqr5 (110328360): membrane progestin receptor gamma [K25041]
